Organism: Brassica rapa
Source: MapMan bin assignment (PLAZA 5.0)

Genes assigned to this bin (3):
- BraA01t04488Z
- BraA05t22949Z
- BraA09t35823Z

MapMan bin: Vesicle trafficking > post-Golgi trafficking > target membrane fusion > membrane fusion complexes > Qa-type SNARE components > SYP4-group component
Identifier: 22.3.5.1.1.4
Parent bin: Vesicle trafficking > post-Golgi trafficking > target membrane fusion > membrane fusion complexes > Qa-type SNARE components
